Organism: Vigna angularis
Source: PlantRegMap
Method: promoter motif matches that lie in conserved elements or pass the FunTFBS conservation filter

Targets with a functional binding site (FunTFBS) (34):
Vang0002ss01800, Vang0010ss01510, Vang0013ss01100, Vang0017s00730, Vang0021ss01190, Vang0026ss00080, Vang0041ss00390, Vang0045ss01260, Vang0058ss00800, Vang0065s00410, Vang0069ss01200, Vang0082s00040, Vang0148s00110, Vang01g01390, Vang01g15990, Vang0256s00220, Vang02g04350, Vang02g10400, Vang02g10450, Vang0326s00080, Vang03g01000, Vang03g15530, Vang0412s00050, Vang04g07640, Vang04g09680,
Vang06g11220, Vang06g18460, Vang06g20230, Vang06g22960, Vang06g24930, Vang06g24980, Vang07g01060, Vang09g02700, Vang10g04880

Targets with a motif in a conserved element (48):
Vang0010ss00340, Vang0010ss03180, Vang0021ss01060, Vang0021ss02820, Vang0032ss00880, Vang0033ss01670, Vang0057ss00680, Vang0071ss00420, Vang0121s00190, Vang01g18290, Vang01g18350, Vang02g01380, Vang0349s00130, Vang03g03940, Vang03g04950, Vang03g06550, Vang03g06980, Vang03g10380, Vang03g12430, Vang0477s00030, Vang04g01790, Vang04g05890, Vang04g10540, Vang04g17100, Vang05g07480,
Vang05g07890, Vang05g08960, Vang06g01120, Vang06g01700, Vang06g06750, Vang06g14470, Vang06g15810, Vang06g19910, Vang0733s00060, Vang0775s00030, Vang07g02010, Vang07g06890, Vang08g07000, Vang0927s00050, Vang10g00380, Vang10g01450, Vang10g06160, Vang11g01000, Vang11g01050, Vang11g04110, Vang11g09810, Vang11g13100, Vang11g13500

Regulon: Vang0333s00130 targets
